Organism: Thermococcus celer Vu 13 = JCM 8558. Proteins placed by automatic annotation (unreviewed entries).

Sub-pathway: GMP from XMP (L-Gln route)
Step 1 of 1: GMP synthase (glutamine-hydrolyzing) (EC 6.3.5.2). Genes: guaAB (A3L02_01520, A0A218P075), guaAA (A3L02_01530, A0A218P0B4)
  XMP + L-glutamine + ATP + H2O = GMP + L-glutamate + AMP + diphosphate + 2 H(+) [RHEA:11680]

Pathway: GMP biosynthesis (purine metabolism) in Thermococcus celer Vu 13 = JCM 8558.
